DNA replication in Streptomyces atratus

Class: Genetic information processing. Proteins placed by automatic annotation (unreviewed entries).

Member: ribonucleoside-diphosphate reductase (EC 1.17.4.1). Genes: SAMN02787144_1002133 (A0A1K1VUF8), SAMN02787144_1002134 (A0A1K1VUK8)
  a 2'-deoxyribonucleoside 5'-diphosphate + [thioredoxin]-disulfide + H2O = a ribonucleoside 5'-diphosphate + [thioredoxin]-dithiol [RHEA:23252]
